Pathway: Benzoate degradation - Claveliimonas bilis
KEGG pathway cbil00362
Organism: Claveliimonas bilis (Prokaryotes > Bacteria > Clostridia > Claveliimonas)
Genes are placed on KEGG's reference pathway by orthology. The organism may not use every step.
Class: Metabolism > Xenobiotics biodegradation and metabolism

[Reactions]
4-Hydroxy-2-oxopentanoate => Acetaldehyde + Pyruvate. Acetaldehyde + Pyruvate <=> 4-Hydroxy-2-oxopentanoate (R00750, EC 4.1.3.39). Catalysed by 4-hydroxy 2-oxovalerate aldolase: EUBC25_04240.
2-Carboxy-2,5-dihydro-5-oxofuran-2-acetate <=> 2-Oxo-2,3-dihydrofuran-5-acetate. 2-Carboxy-2,5-dihydro-5-oxofuran-2-acetate <=> 2-Oxo-2,3-dihydrofuran-5-acetate + CO2 (R03470, EC 4.1.1.44). Catalysed by 4-carboxymuconolactone decarboxylase: EUBC25_07990.
Glutaconyl-1-CoA => Crotonoyl-CoA. Glutaconyl-1-CoA <=> Crotonoyl-CoA + CO2 (R03028, EC 1.3.8.6, 7.2.4.5). Catalysed by carboxybiotin decarboxylase: EUBC25_26770; glutaconyl-CoA/methylmalonyl-CoA decarboxylase subunit gamma: EUBC25_26760.
